L-phenylalanine biosynthesis in Acetivibrio thermocellus ATCC 27405

Class: Amino-acid biosynthesis. Proteins placed by automatic annotation (unreviewed entries).

Sub-pathway: phenylpyruvate from prephenate
Step 1 of 1: prephenate dehydratase (EC 4.2.1.51). Genes: pheA (Cthe_2260, A3DHN3)
  prephenate + H(+) = 3-phenylpyruvate + CO2 + H2O [RHEA:21648]
